Organism: Eumeta japonica. Proteins placed by automatic annotation (unreviewed entries).

Sub-pathway: alpha-D-mannose 1-phosphate from D-fructose 6-phosphate
Step 2 of 2: phosphomannomutase (EC 5.4.2.8). Genes: EVAR_82504_1 (A0A4C1UXT8)
  alpha-D-mannose 1-phosphate = D-mannose 6-phosphate [RHEA:11140]

Not placed at a step:
Other members. Genes: MPI (EVAR_22417_1, A0A4C1SH62), EVAR_18290_1 (A0A4C1UL12), Mpi (EVAR_31499_1, A0A4C1WBW4)

Pathway: GDP-alpha-D-mannose biosynthesis (nucleotide-sugar biosynthesis) in Eumeta japonica.
